Dimethylallyl diphosphate biosynthesis in Cruoricaptor ignavus

Class: Isoprenoid biosynthesis. Proteins placed by automatic annotation (unreviewed entries).

Other members. Genes: SAMN05443429_102333 (A0A1M6CFX9)
